MapMan bin: Protein homeostasis > protein quality control > ribosome-associated chaperone activities
Species: Chlamydomonas reinhardtii
Database: MapMan bin assignment (PLAZA 5.0)
Identifier: 19.1.2
Parent bin: Protein homeostasis > protein quality control
Child terms with annotated genes: Protein homeostasis > protein quality control > ribosome-associated chaperone activities > NAC chaperone heterodimer (2); Protein homeostasis > protein quality control > ribosome-associated chaperone activities > co-chaperone (Jjj1) (1); Protein homeostasis > protein quality control > ribosome-associated chaperone activities > co-chaperone (ZRF) (1)

Protein homeostasis > protein quality control > ribosome-associated chaperone activities > NAC chaperone heterodimer (2):
CHLRE_03g213537v5, CHLRE_15g635600v5

Protein homeostasis > protein quality control > ribosome-associated chaperone activities > co-chaperone (Jjj1) (1):
- CHLRE_05g240650v5 (uncharacterized protein)

Protein homeostasis > protein quality control > ribosome-associated chaperone activities > co-chaperone (ZRF) (1):
CHLRE_01g003376v5
